Carbohydrate-active enzymes of one genome, by CAZy family (locus or protein name [GenBank protein]).
Glycoside Hydrolases (GH) in 32 proteins; GlycosylTransferases (GT) in 45 proteins; Polysaccharide Lyases (PL) in 2 proteins; Carbohydrate Esterases (CE) in 4 proteins; Carbohydrate-Binding Modules (CBM) in 7 proteins

GH1 (1): BZG29_07935 [AQR68298.1]
GH3 (2): BZG29_27050 [AQR71576.1]; BZG29_16805 [AQR69798.1]
GH13 (2): BZG29_11420 [AQR68881.1]; BZG29_11395 [AQR68876.1]
GH15 (1): BZG29_14065 [AQR69345.1]
GH18 (1): BZG29_15540 [AQR69588.1]
GH19 (1): BZG29_18500 [AQR70092.1]
GH23 (3): BZG29_25255 [AQR71257.1]; BZG29_09005 [AQR71849.1]; BZG29_02800 [AQR67405.1]
GH23+CBM50 (1): BZG29_20025 [AQR70343.1]
GH31 (2): BZG29_13815 [AQR69300.1]; BZG29_18250 [AQR72068.1]
GH43 (3): BZG29_02230 [AQR67304.1]; BZG29_02265 [AQR67310.1]; BZG29_02295 [AQR71713.1]
GH51 (1): BZG29_02260 [AQR67309.1]
GH73 (2): BZG29_22915 [AQR70845.1]; BZG29_12700 [AQR69100.1]
GH102 (1): BZG29_04500 [AQR67708.1]
GH103 (1): BZG29_07745 [AQR68262.1]
GH109 (1): BZG29_13830 [AQR71953.1]
GH146 (1): BZG29_02270 [AQR67311.1]
GHnc (2): BZG29_15840 [AQR69637.1]; BZG29_04735 [AQR67747.1]
GT1 (2): BZG29_13435 (fragment) [AQR69234.1]; BZG29_20050 [AQR70347.1]
GT2 (7): BZG29_03520 [AQR67530.1]; BZG29_26695 [AQR71512.1]; BZG29_26710 [AQR71515.1]; BZG29_21765 [AQR72144.1]; BZG29_04275 [AQR67670.1]; BZG29_08150 [AQR68332.1]; BZG29_24220 [AQR71077.1]
GT2+GT4 (1): BZG29_14770 [AQR69461.1]
GT4 (11): BZG29_14835 [AQR69472.1]; BZG29_24235 [AQR71080.1]; BZG29_26685 [AQR71510.1]; BZG29_08165 [AQR71832.1]; BZG29_14850 [AQR69474.1]; BZG29_08190 [AQR68337.1]; BZG29_24245 [AQR71082.1]; BZG29_14780 [AQR71978.1]; BZG29_14840 [AQR69473.1]; BZG29_08170 (fragment) [AQR68334.1]; BZG29_24225 [AQR71078.1]
GT9 (2): BZG29_26670 [AQR71507.1]; BZG29_24935 [AQR71203.1]
GT19 (1): BZG29_13215 [AQR69192.1]
GT20 (1): BZG29_14055 [AQR69343.1]
GT28 (2): BZG29_05635 [AQR67903.1]; BZG29_02850 [AQR67415.1]
GT30 (1): BZG29_24930 [AQR71202.1]
GT41 (1): BZG29_12860 [AQR69129.1]
GT51 (6): BZG29_03400 [AQR67510.1]; BZG29_09500 [AQR71860.1]; BZG29_26450 [AQR71466.1]; BZG29_17805 [AQR69978.1]; BZG29_16850 [AQR69806.1]; BZG29_25070 [AQR71226.1]
GT83 (1): BZG29_21755 [AQR70641.1]
GT84+GH189+GH94 (1): BZG29_03035 [AQR71729.1]
GT104 (1): BZG29_10525 [AQR68727.1]
GT119 (2): BZG29_05630 [AQR67902.1]; BZG29_04730 [AQR67746.1]
GT121 (2): BZG29_24125 [AQR71059.1]; BZG29_14765 [AQR69460.1]
GTnc (2): BZG29_14860 [AQR69476.1]; BZG29_14720 [AQR69452.1]
PL12 (1): BZG29_08180 [AQR71833.1]
PL15 (1): BZG29_08155 [AQR71831.1]
CE4 (1): BZG29_05965 [AQR67950.1]
CE9 (2): BZG29_07285 [AQR68181.1]; BZG29_13790 [AQR69296.1]
CE11 (1): BZG29_05685 [AQR67912.1]
CBM5+GH18 (2): BZG29_10160 [AQR68668.1]; BZG29_15355 [AQR71994.1]
CBM5+GH19 (1): BZG29_10155 [AQR68667.1]
CBM12+CBM5+GH18 (1): BZG29_21305 [AQR72129.1]
CBM50 (1): BZG29_21320 [AQR72130.1]

The entry described above is Janthinobacterium sp. LM6.